D-Amino acid metabolism - Clostridium saccharobutylicum
KEGG pathway csb00470
Organism: Clostridium saccharobutylicum (Prokaryotes > Bacteria > Clostridia > Clostridium)
Derived from the reference map by orthology, which does not show that the pathway is active here.
Class: Metabolism > Metabolism of other amino acids

[Reactions]
  D-Ornithine <=> 5-Amino-2-oxopentanoic acid. D-Ornithine + 2-Oxo acid <=> 5-Amino-2-oxopentanoic acid + D-Amino acid (R02459, EC 2.6.1.21). Catalysed by D-alanine transaminase: dat (CLSA_c30930).
  D-Arginine <=> 5-Guanidino-2-oxopentanoate. D-Arginine + 2-Oxo acid <=> 5-Guanidino-2-oxopentanoate + D-Amino acid (R02924, EC 2.6.1.21). Catalysed by D-alanine transaminase: dat.
  L-Alanine <=> D-Alanine (R00401, EC 5.1.1.1). Catalysed by alanine racemase: alr1 (CLSA_c30890), alr2 (CLSA_c38510).
  D-Alanine <=> Pyruvate. D-Alanine + 2-Oxoglutarate <=> Pyruvate + D-Glutamate (R01148, EC 2.6.1.21). Catalysed by D-alanine transaminase: dat.
  D-Alanine => D-Alanyl-D-alanine. ATP + 2 D-Alanine <=> ADP + Orthophosphate + D-Alanyl-D-alanine (R01150, EC 6.3.2.4). Catalysed by D-alanine-D-alanine ligase: ddl (CLSA_c40500).
  D-Alanine <=> Pyruvate. D-Amino acid + Pyruvate <=> 2-Oxo acid + D-Alanine (R01344, EC 2.6.1.21). Catalysed by D-alanine transaminase: dat.
  D-Alanine => O-D-Alanyl-poly(ribitol phosphate). ATP + D-Alanine + Poly(ribitol phosphate) <=> AMP + Diphosphate + O-D-Alanyl-poly(ribitol phosphate) (R02718, EC 6.1.1.13). Catalysed by D-alanine--poly(phosphoribitol) ligase subunit 1: dltA (CLSA_c43240); D-alanine--poly(phosphoribitol) ligase subunit 2: CLSA_c43220.
  D-Glutamate => UDP-N-acetylmuramoyl-L-alanyl-D-glutamate. ATP + UDP-N-acetylmuramoyl-L-alanine + D-Glutamate <=> ADP + Orthophosphate + UDP-N-acetylmuramoyl-L-alanyl-D-glutamate (R02783, EC 6.3.2.9). Catalysed by UDP-N-acetylmuramoylalanine--D-glutamate ligase: murD (CLSA_c01480).
  L-Glutamate <=> D-Glutamate (R00260, EC 5.1.1.3). Catalysed by glutamate racemase: murI (CLSA_c00480).
  D-Phenylalanine <=> Phenylpyruvate. D-Phenylalanine + 2-Oxoglutarate <=> Phenylpyruvate + D-Glutamate (R01582, EC 2.6.1.21). Catalysed by D-alanine transaminase: dat.
  LL-2,6-Diaminoheptanedioate <=> meso-2,6-Diaminoheptanedioate (R02735, EC 5.1.1.7). Catalysed by diaminopimelate epimerase: dapF (CLSA_c27140).
  meso-2,6-Diaminoheptanedioate => L-Lysine. meso-2,6-Diaminoheptanedioate <=> L-Lysine + CO2 (R00451, EC 4.1.1.20). Catalysed by diaminopimelate decarboxylase: lysA (CLSA_c42720).
  D-Lysine => 6-Amino-2-oxohexanoate. D-Lysine + 2-Oxo acid <=> 6-Amino-2-oxohexanoate + D-Amino acid (R02851, EC 2.6.1.21). Catalysed by D-alanine transaminase: dat.

[Compounds on the reference map, across all species]
Pyruvate; L-Glutamate; 2-Oxoglutarate; Oxaloacetate; Glycine; L-Alanine; L-Lysine; L-Aspartate; L-Arginine; L-Glutamine; L-Serine; L-Methionine; L-Ornithine; L-Phenylalanine; Acetaldehyde; L-Cysteine; D-Alanine; Putrescine; L-Histidine; L-Proline; Phenylpyruvate; L-Threonine; D-Glutamate; D-Aspartate; 5-Aminopentanoate; 2,5-Dioxopentanoate; D-Ornithine; N-Acetyl-L-glutamate; LL-2,6-Diaminoheptanedioate; meso-2,6-Diaminoheptanedioate; UDP-N-acetylmuramoyl-L-alanyl-D-glutamate; D-Lysine; D-Serine; D-Proline; D-Arginine; D-Cysteine; D-Glutamine; D-Threonine; D-Methionine; D-Alanyl-D-alanine; 5-Amino-2-oxopentanoic acid; Hydroxyproline; 4-Methylthio-2-oxobutanoic acid; Bacitracin; Cadaverine; D-Lombricine; 5-Oxo-D-proline; D-Phenylalanine; N-Phospho-D-lombricine; 6-Amino-2-oxohexanoate; 2-Amino-4-oxopentanoic acid; cis-4-Hydroxy-D-proline; 1-Pyrroline-2-carboxylate; 5-Guanidino-2-oxopentanoate; 5-D-Glutamyl-D-glutamyl-peptide; (2R,4S)-2,4-Diaminopentanoate; O-D-Alanyl-poly(ribitol phosphate); 1-Pyrroline-4-hydroxy-2-carboxylate; D-Alanyl-alanyl-poly(glycerolphosphate); (2R,5S)-2,5-Diaminohexanoate; N-Acetyl-D-phenylalanine; 2-Amino-5-oxohexanoate; Linatine; 2-Oxo-4-hydroxy-5-aminovalerate; Pyrrole-2-carboxylate; D-Histidine; Staphylopine; (2S)-2-Amino-4-{[(1R)-1-carboxy-2-(1H-imidazol-4-yl)ethyl]amino}butanoate; N-Acetyl-D-glutamate

[Related pathways]
  Glycolysis / Gluconeogenesis; Citrate cycle (TCA cycle); Alanine, aspartate and glutamate metabolism; Glycine, serine and threonine metabolism; Cysteine and methionine metabolism; Lysine biosynthesis; Lysine degradation; Arginine and proline metabolism; Histidine metabolism; Phenylalanine metabolism; Peptidoglycan biosynthesis; Pyruvate metabolism
